L-phenylalanine biosynthesis in Malus domestica

Class: Amino-acid biosynthesis. Proteins placed by automatic annotation (unreviewed entries).

Sub-pathway: L-phenylalanine from L-arogenate
Step 1 of 1: arogenate dehydratase (EC 4.2.1.91). Genes: DVH24_005758 (A0A498IN00), DVH24_011729 (A0A498K0D9)
  L-arogenate + H(+) = L-phenylalanine + CO2 + H2O [RHEA:12536]

Sub-pathway: phenylpyruvate from prephenate
Step 1 of 1: prephenate dehydratase (EC 4.2.1.51); arogenate dehydratase (EC 4.2.1.91). Genes: DVH24_006001 (A0A498IJK4), DVH24_038785 (A0A498KAN7)
  prephenate + H(+) = 3-phenylpyruvate + CO2 + H2O [RHEA:21648]
  L-arogenate + H(+) = L-phenylalanine + CO2 + H2O [RHEA:12536]
